UMP biosynthesis via salvage pathway in Intrasporangium oryzae NRRL B-24470

Class: Pyrimidine metabolism. Proteins placed by automatic annotation (unreviewed entries).

Sub-pathway: UMP from uracil
Step 1 of 1: uracil phosphoribosyltransferase (EC 2.4.2.9). Genes: upp (N865_14200, W9G3U0)
  UMP + diphosphate = 5-phospho-alpha-D-ribose 1-diphosphate + uracil [RHEA:13017]
